Organism: Rattus norvegicus (translated from human by orthology)
Evidence: text mining, prediction, high-throughput screens or automatic expansion of pathway diagrams; not curated as such by hand

Text-mined or predicted regulation:
1. Transcription factors without a cited paper, each regulates transcription of [this gene product]: A0A8I5ZMQ8 [PAZAR, DoRothEA confidence D]

Target: A0A8I6G7J3
Identifier: A0A8I6G7J3